MapMan bin: Chromatin organisation > nucleosome remodeling > SWI/SNF chromatin remodeling complexes
Species: Brachypodium distachyon
Database: MapMan bin assignment (PLAZA 5.0)
Identifier: 12.4.1
Parent bin: Chromatin organisation > nucleosome remodeling
Child terms with annotated genes: Chromatin organisation > nucleosome remodeling > SWI/SNF chromatin remodeling complexes > core modules (10); Chromatin organisation > nucleosome remodeling > SWI/SNF chromatin remodeling complexes > BAF-type modules (9); Chromatin organisation > nucleosome remodeling > SWI/SNF chromatin remodeling complexes > plant-specific components (9)

Chromatin organisation > nucleosome remodeling > SWI/SNF chromatin remodeling complexes > core modules (10):
- LOC100832204 (SWI/SNF complex component SNF12 homolog)
- LOC100844943 (SWI/SNF complex subunit SWI3A)
- LOC100837874 (chromatin structure-remodeling complex protein BSH)
- LOC100842810 (SWI/SNF complex subunit SWI3D)
- LOC100843552 (probable ATP-dependent DNA helicase CHR12)
- LOC100841675 (actin-related protein 7)
- LOC100833895 (ATP-dependent helicase BRM)
- LOC100826600 (SWI/SNF complex subunit SWI3C)
- LOC100821616 (SWI/SNF complex subunit SWI3B)
- LOC100845251 (chromatin structure-remodeling complex protein SYD)

Chromatin organisation > nucleosome remodeling > SWI/SNF chromatin remodeling complexes > BAF-type modules (9):
- LOC100826422 (uncharacterized LOC100826422)
- LOC100827606 (general transcriptional corepressor CYC8)
- LOC100827623 (uncharacterized LOC100827623)
- LOC100830901 (bromodomain-containing protein DDB_G0270170)
- LOC100830977 (uncharacterized LOC100830977)
- LOC100832040 (bromodomain-containing protein 7)
- LOC100836363 (uncharacterized LOC100836363)
- LOC100843824 (GRF1-interacting factor 1)
- LOC104585560 (uncharacterized LOC104585560)

Chromatin organisation > nucleosome remodeling > SWI/SNF chromatin remodeling complexes > plant-specific components (9):
- LOC100820846 (uncharacterized LOC100820846)
- LOC100822874 (armadillo repeat-containing protein LFR)
- LOC100824601 (transcriptional corepressor LEUNIG_HOMOLOG)
- LOC100827174 (uncharacterized LOC100827174)
- LOC100831127 (transcriptional corepressor LEUNIG)
- LOC100835666 (uncharacterized LOC100835666)
- LOC100836243 (transcriptional corepressor LEUNIG)
- LOC100841065 (transcriptional corepressor LEUNIG_HOMOLOG)
- LOC100844575 (transcriptional corepressor LEUNIG)
